Organism: Actinophytocola xanthii. Proteins placed by automatic annotation (unreviewed entries).

Sub-pathway: UDP from UMP (UMPK route)
Step 1 of 1: UMP kinase (EC 2.7.4.22). Genes: pyrH (BU204_27790, A0A1Q8CG73)
  UMP + ATP = UDP + ADP [RHEA:24400]

Sub-pathway: CTP from UDP
Step 2 of 2: CTP synthase (glutamine hydrolyzing) (EC 6.3.4.2). Genes: BU204_30335 (A0A1Q8CAK6)
  UTP + L-glutamine + ATP + H2O = CTP + L-glutamate + ADP + phosphate + 2 H(+) [RHEA:26426]
Step 2 of 2: CTP synthase (glutamine hydrolyzing) (EC 6.3.4.2). Genes: pyrG (BU204_29720, A0A1Q8CC01)
  UTP + L-glutamine + ATP + H2O = CTP + L-glutamate + ADP + phosphate + 2 H(+) [RHEA:26426]
  L-glutamine + H2O = L-glutamate + NH4(+) [RHEA:15889]
  UTP + NH4(+) + ATP = CTP + ADP + phosphate + 2 H(+) [RHEA:16597]

Pathway: CTP biosynthesis via de novo pathway (pyrimidine metabolism) in Actinophytocola xanthii.
